# Cellular respiration > oxidative phosphorylation > cytochrome c oxidase complex > plant-specific components > component Cox-X1

Organism: Marchantia polymorpha
Source: MapMan bin assignment (MapMan store resource 538)

Genes assigned to this bin (1):
- mapoly0182s0019

Identifier: 2.4.5.2.1
Parent bin: Cellular respiration > oxidative phosphorylation > cytochrome c oxidase complex > plant-specific components
